Minicystis-rosea (paromita98/RECONSTRUCTION-OF-GENOME-SCALE-METABOLIC-MODEL): guanosine nucleotides degradation II
Organism: Minicystis rosea
30 reactions and 4 genes.

reaction | equation | compartment | EC | gene rule | PMID
Adenosine 5'-monophosphate phosphohydrolase | H2O + AMP → Phosphate + Adenosine | cytosol | 3.1.3.5 | - | -
Adenosine ribohydrolase | H2O + Adenosine → Adenine + D-Ribose | cytosol | 3.2.2.1 | - | -
Xanthosine ribohydrolase | H2O + Xanthosine ⇌ D-Ribose + XAN | cytosol | 3.2.2.1 | - | -
N-D-ribosylpurine ribohydrolase | H2O + Nebularine ⇌ D-Ribose + Purine | cytosol | 3.2.2.1 | - | -
N-D-ribosylpurine ribohydrolase | H2O + Nebularine ⇌ Purine + beta-D-Ribofuranose | cytosol | 3.2.2.1 | - | -
Adenosine ribohydrolase | H2O + Adenosine ⇌ Adenine + beta-D-Ribofuranose | cytosol | 3.2.2.1 | - | -
Guanosine ribohydrolase | H2O + Guanosine ⇌ Guanine + beta-D-Ribofuranose | cytosol | 3.2.2.1 | - | -
Guanine aminohydrolase | H+ + H2O + Guanine → NH3 + XAN | cytosol | 3.5.4.3 | NZ_CP016211_1_6796744_6797817 | -
hypoxanthine:NAD+ oxidoreductase | H2O + NAD + HYXN ⇌ H+ + NADH + XAN | cytosol | 1.17.1.4, 1.1.1.204 | NZ_CP016211_1_11431997_11434216 or NZ_CP016211_1_12475762_12473582 or NZ_CP016211_1_14297554_14296148 | -
xanthine:NAD+ oxidoreductase | H2O + NAD + XAN ⇌ H+ + NADH + Urate | cytosol | 1.17.1.4, 1.1.1.204 | NZ_CP016211_1_11431997_11434216 or NZ_CP016211_1_12475762_12473582 | -
Xanthosine ribohydrolase | H2O + Xanthosine ⇌ XAN + beta-D-Ribofuranose | cytosol | 3.2.2.1 | - | -
Inosine ribohydrolase | H2O + Inosine ⇌ HYXN + beta-D-Ribofuranose | cytosol | 3.2.2.1 | - | -
Cytidine-5'-monophosphate phosphohydrolase | H2O + CMP → Phosphate + Cytidine | cytosol | 3.1.3.5 | - | -
Uridine 5'-monophosphate phosphohydrolase | H2O + UMP → Phosphate + Uridine | cytosol | 3.1.3.5 | - | -
Inosine 5'-monophosphate phosphohydrolase | H2O + IMP → Phosphate + Inosine | cytosol | 3.1.3.5 | - | -
Inosine ribohydrolase | H2O + Inosine → D-Ribose + HYXN | cytosol | 3.2.2.1 | - | -
Guanosine 5'-monophosphate phosphohydrolase | H2O + GMP → Phosphate + Guanosine | cytosol | 3.1.3.5 | - | -
Guanosine ribohydrolase | H2O + Guanosine → D-Ribose + Guanine | cytosol | 3.2.2.1 | - | -
Thymidylate 5'-phosphohydrolase | H2O + dTMP → Phosphate + Thymidine | cytosol | 3.1.3.5 | - | -
2'-Deoxycytidine 5'-monophosphate phosphohydrolase | H2O + dCMP → Phosphate + Deoxycytidine | cytosol | 3.1.3.5 | - | -
2'-Deoxyguanosine 5'-monophosphate phosphohydrolase | H2O + dGMP → Phosphate + Deoxyguanosine | cytosol | 3.1.3.5 | - | -
2'-Deoxyadenosine 5'-monophosphate phosphohydrolase | H2O + dAMP → Phosphate + Deoxyadenosine | cytosol | 3.1.3.5 | - | -
2'-Deoxyuridine 5'-monophosphate phosphohydrolase | H2O + dUMP → Phosphate + Deoxyuridine | cytosol | 3.1.3.5 | - | -
Nicotinamide ribonucleotide phosphohydrolase | H2O + Nicotinamide ribonucleotide → Phosphate + N-Ribosylnicotinamide | cytosol | 3.1.3.5 | - | -
N-Ribosylnicotinamide ribohydrolase | H2O + N-Ribosylnicotinamide → H+ + Nicotinamide + D-Ribose | cytosol | 3.2.2.1 | - | -
N-ribosylnicotinamide ribohydrolase | H2O + N-Ribosylnicotinamide → H+ + Nicotinamide + beta-D-Ribofuranose | cytosol | 3.2.2.1 | - | -
Xanthosine 5'-phosphate phosphohydrolase | H2O + XMP → Phosphate + Xanthosine | cytosol | 3.1.3.5 | - | -
Nicotinate D-ribonucleotide phosphohydrolase | H2O + Nicotinate ribonucleotide → Phosphate + Nicotinate D-ribonucleoside | cytosol | 3.1.3.5 | - | -
5'-ribonucleotide phosphohydrolase | H2O + 5'-Ribonucleotide → H+ + Phosphate + Ribonucleoside | cytosol | 3.1.3.5 | - | -
5'-nucleotidase (dIMP) | H2O + dIMP → Phosphate + Deoxyinosine | cytosol | 3.1.3.5 | - | -